EMBL GEMs Pseudonocardia thermophila DSM 43832: Polyprenyl Metabolism
Organism: Pseudonocardia thermophila DSM 43832
4 reactions and 1 gene.
The model file names no subsystems; reactions are grouped by the subsystem or pathway that their identifiers have in BiGG, VMH, KEGG or MetaCyc, so a group may be only a fragment of its pathway.

reaction | equation | compartment | EC | gene rule | PMID
DCPDPS | Farnesyl diphosphate + 7 Isopentenyl diphosphate => 7 Diphosphate + (E,E,E,E,E,E,E,Z,Z) Decaprenyl diphosphate | cytosol | - | - | -
UDPDPS2 | Isopentenyl diphosphate + (E,E,E,E,E,E,E,Z,Z) Decaprenyl diphosphate => Diphosphate + Undecaprenyl diphosphate | cytosol | - | WP_073455331.1 | -
DPPS: Decaprenyl synthase | Farnesyl diphosphate + 7 Isopentenyl diphosphate => 7 Diphosphate + All trans Decaprenyl diphosphate | cytosol | 2.5.1.91 | - | -
UDPDPS: Undecaprenyl-diphosphate synthase | Isopentenyl diphosphate + All trans Decaprenyl diphosphate => Diphosphate + Undecaprenyl diphosphate | cytosol | - | WP_073455331.1 | -